Trehalose biosynthesis in Galdieria sulphuraria

Class: Glycan biosynthesis. Proteins placed by automatic annotation (unreviewed entries).

Member: trehalose-phosphatase (EC 3.1.3.12). Genes: Gasu_55870 (M2WSG4), Gasu_25840 (M2X0W6)
  alpha,alpha-trehalose 6-phosphate + H2O = alpha,alpha-trehalose + phosphate [RHEA:23420]
